# RPE
Organism: Homo sapiens
Evidence: text mining, prediction, high-throughput screens or automatic expansion of pathway diagrams; not curated as such by hand
Identifier: Q96AT9
Protein name: Ribulose-phosphate 3-epimerase

Text-mined or predicted regulation:
Transcription factors without a cited paper, each regulates transcription of RPE: ETS1, HNF4A, MITF, TFAP2C [PAZAR, DoRothEA confidence D]